One subsystem of EMBL GEMs Dyella japonica UNC79MFTsu3 2, a genome-scale metabolic model of Dyella japonica UNC79MFTsu3 2: 34 reactions and 27 genes.
The model file names no subsystems; reactions are grouped by the subsystem or pathway that their identifiers have in BiGG, VMH, KEGG or MetaCyc, so a group may be only a fragment of its pathway.

- N2-Acetyl-L-ornithine + H2O => Acetate + Ornithine in the cytosol. Acetylornithine deacetylase (EC 3.5.1.16), encoded by WP_026635276.1.
- Carbamoyl phosphate + Ornithine <=> L-Citrulline + H+ + Phosphate in the cytosol. Ornithine carbamoyltransferase (EC 2.1.3.3), encoded by WP_026635272.1.
- L-Aspartate + ATP + L-Citrulline => AMP + N(omega)-(L-Arginino)succinate + H+ + Diphosphate in the cytosol. Argininosuccinate synthase (EC 6.3.4.5), encoded by WP_026635275.1.
- N(omega)-(L-Arginino)succinate <=> L-Arginine + Fumarate in the cytosol. Argininosuccinate lyase (EC 4.3.2.1), encoded by WP_026635279.1.
- L-Arginine + H+ => Agmatine + CO2 in the cytosol. Arginine decarboxylase (EC 4.1.1.19), encoded by WP_026634607.1.
- Agmatine + H2O => Putrescine + Urea in the cytosol. Agmatinase (EC 3.5.3.11), encoded by WP_026635812.1.
- S-Adenosylmethioninamine + Putrescine => 5-Methylthioadenosine + H+ + Spermidine in the cytosol. Spermidine synthase (EC 2.5.1.16), encoded by WP_026634608.1.
- 5-Methylthioadenosine + Phosphate => Adenine + 5-Methylthio-5-deoxy-D-ribose 1-phosphate in the cytosol. 5  methylthioadenosine phosphorylase (EC 2.4.2.28), encoded by WP_026633226.1.
- 5-Methylthio-5-deoxy-D-ribose 1-phosphate <=> 5-Methylthio-5-deoxy-D-ribulose 1-phosphate in the cytosol. 5-methylthioribose-1-phosphate isomerase (EC 5.3.1.23), encoded by WP_026634416.1.
- 5-Methylthio-5-deoxy-D-ribulose 1-phosphate => H2O + 2,3-diketo-5-methylthio-1-phosphopentane in the cytosol. 5-Methylthio-5-deoxy-D-ribulose 1-phosphate dehydratase (EC 4.2.1.109), encoded by WP_026634540.1.
- 3 H2O + 2 Nicotinamide adenine dinucleotide + 2,3-diketo-5-methylthio-1-phosphopentane => Formate + 4 H+ + 2 Nicotinamide adenine dinucleotide - reduced + Phosphate + 2-keto-4-methylthiobutyrate in the cytosol. 2,3-diketo-5-methylthio-1-phosphopentane degradation reaction, no gene assigned.
- L-Glutamate + 2-keto-4-methylthiobutyrate => 2-Oxoglutarate + L-Methionine in the cytosol. 2-keto-4-methylthiobutyrate transamination (EC 2.6.1.5, 2.6.1.57), encoded by WP_026635041.1.
- 4-Aminobutanoate + 2-Oxoglutarate => L-Glutamate + Succinic semialdehyde in the cytosol. 4-aminobutyrate transaminase (EC 2.6.1.19), encoded by WP_026635156.1.
- Acetyl-CoA + L-Glutamate => N-Acetyl-L-glutamate + Coenzyme A + H+ in the cytosol. N-acetylglutamate synthase (EC 2.3.1.1), no gene assigned.
- N2-Acetyl-L-ornithine + 2-Oxoglutarate <=> N-Acetyl-L-glutamate 5-semialdehyde + L-Glutamate in the cytosol. Acetylornithine transaminase (EC 2.6.1.11), encoded by WP_026634880.1 or WP_026635156.1.
- ATP + L-Glutamate => ADP + L-Glutamate 5-phosphate in the cytosol. Glutamate 5-kinase (EC 2.7.2.11), encoded by WP_026635281.1.
- L-Glutamate 5-phosphate + H+ + Nicotinamide adenine dinucleotide phosphate - reduced => L-Glutamate 5-semialdehyde + Nicotinamide adenine dinucleotide phosphate + Phosphate in the cytosol. Glutamate-5-semialdehyde dehydrogenase (EC 1.2.1.41), encoded by WP_026635282.1.
- L-Glutamate 5-semialdehyde => 1-Pyrroline-5-carboxylate + H+ + H2O in the cytosol. L-glutamate 5-semialdehyde dehydratase (spontaneous), spontaneous (no gene).
- 1-Pyrroline-5-carboxylate + 2 H2O + Nicotinamide adenine dinucleotide => L-Glutamate + H+ + Nicotinamide adenine dinucleotide - reduced in the cytosol. 1-pyrroline-5-carboxylate dehydrogenase (EC 1.5.1.12), encoded by WP_026635490.1.
- 1-Pyrroline-5-carboxylate + 2 H+ + Nicotinamide adenine dinucleotide phosphate - reduced => Nicotinamide adenine dinucleotide phosphate + L-Proline in the cytosol. Pyrroline-5-carboxylate reductase (EC 1.5.1.2), encoded by WP_026633553.1.
- Flavin adenine dinucleotide oxidized + L-Proline => 1-Pyrroline-5-carboxylate + Flavin adenine dinucleotide reduced + H+ in the cytosol. Proline dehydrogenase (EC 1.5.99.8), encoded by WP_026635490.1.
- H2O + Nicotinamide adenine dinucleotide + Succinic semialdehyde => 2 H+ + Nicotinamide adenine dinucleotide - reduced + Succinate in the cytosol. Succinate-semialdehyde dehydrogenase (NAD) (EC 1.2.1.24), encoded by WP_026633212.1 or WP_026634163.1 or WP_026634603.1.
- H2O + Nicotinamide adenine dinucleotide phosphate + Succinic semialdehyde => 2 H+ + Nicotinamide adenine dinucleotide phosphate - reduced + Succinate in the cytosol. Succinate-semialdehyde dehydrogenase (NADP) (EC 1.2.1.79), encoded by WP_026633212.1 or WP_026634163.1.
- 2-Oxoglutarate + Ornithine => L-Glutamate + L-Glutamate 5-semialdehyde in the cytosol. Ornithine transaminase (EC 2.6.1.13), encoded by WP_026635156.1.
- 2-Oxoglutarate + N2-Succinyl-L-ornithine => L-Glutamate + N2-Succinyl-L-glutamate 5-semialdehyde in the cytosol. Succinylornithine transaminase (EC 2.6.1.81), encoded by WP_026634880.1.
- H2O + Nicotinamide adenine dinucleotide + N2-Succinyl-L-glutamate 5-semialdehyde => 2 H+ + Nicotinamide adenine dinucleotide - reduced + N2-Succinyl-L-glutamate in the cytosol. Succinylglutamic semialdehyde dehydrogenase (EC 1.2.1.71), no gene assigned.
- H2O + N2-Succinyl-L-glutamate => L-Glutamate + Succinate in the cytosol. Succinylglutamate desuccinylase (EC 3.5.1.96), no gene assigned.
- L-Arginine + Succinyl-CoA => Coenzyme A + H+ + N2-Succinyl-L-arginine in the cytosol. Arginine succinyltransferase (EC 2.3.1.109), no gene assigned.
- 2 H+ + 2 H2O + N2-Succinyl-L-arginine => CO2 + 2 Ammonium + N2-Succinyl-L-ornithine in the cytosol. Succinylarginine dihydrolase (EC 3.5.3.23), encoded by WP_026634880.1.
- Ornithine => Ammonium + L-Proline in the cytosol. Ornithine cyclodeaminase (EC 4.3.1.12), encoded by WP_081805300.1.
- S-Adenosyl-L-methionine + H+ => S-Adenosylmethioninamine + CO2 in the cytosol. Adenosylmethionine decarboxylase (EC 4.1.1.50), encoded by WP_026633844.1.
- H2O + L-Prolinylglycine => Glycine + L-Proline in the cytosol. Aminopeptidase (pro-gly), encoded by WP_026633334.1 or WP_026633419.1 or WP_026635620.1.
- L-Arginine + H+ => Agmatine + CO2 in the periplasm. Arginine decarboxylase (EC 4.1.1.19), encoded by WP_026634607.1.
- 2 ATP + L-Glutamine + H2O + Bicarbonate => 2 ADP + Carbamoyl phosphate + L-Glutamate + 2 H+ + Phosphate in the cytosol. Carbamoyl-phosphate synthase (glutamine-hydrolysing) (EC 6.3.5.5), encoded by WP_026634352.1 or WP_026634353.1 or (WP_026634352.1 and WP_026634353.1).

Genes: WP_026635156.1, WP_026635276.1, WP_026634880.1, WP_026633844.1, WP_026635812.1, WP_026633334.1, WP_026633419.1, WP_026635620.1, WP_026634607.1, WP_026635279.1, WP_026635275.1, WP_026634352.1, WP_026634353.1, WP_026635282.1, WP_026635281.1, WP_026634540.1, WP_026633226.1, WP_026634416.1, WP_026635272.1, WP_081805300.1, WP_026635490.1, WP_026633553.1, WP_026634608.1, WP_026633212.1, WP_026634163.1, WP_026634603.1, WP_026635041.1

Subsystem: Arginine and proline metabolism